Two-component system - Allosphingosinicella flava
KEGG pathway sflv02020
Organism: Allosphingosinicella flava (Prokaryotes > Bacteria > Alphaproteobacteria > Allosphingosinicella)
Derived from the reference map by orthology, which does not show that the pathway is active here.
Class: Environmental Information Processing > Signal transduction

Interactions and regulation (reference wiring, genes placed by orthology)
Key: -> activation, -| inhibition, => induced expression, =| repressed expression, --- binding, -+- dissociation, ..> indirect effect, -/- lost interaction, ... state change.
Orthophosphate is linked to IC614_01000 [phoR] (relation type not given)
IC614_01000 [phoR] -> phoB (phosphorylation)
IC614_10075 [glnD] -> IC614_00215 [glnB]
Nitrogen is linked to IC614_03615 [ntrY] (relation type not given)
IC614_03615 [ntrY] -> IC614_03620 [ntrX] (phosphorylation)
IC614_03335 [chvG] -> IC614_03340 [chvI] (phosphorylation)
the complex of IC614_04345 [cheA] + IC614_03990 [mcp] + IC614_04340 [cheW] -> IC614_04335 [cheY]; IC614_04330 [cheB] (phosphorylation)
IC614_04330 [cheB] -| IC614_03990 [mcp] (demethylation)
IC614_04325 [cheR] -> IC614_03990 [mcp] (methylation)
IC614_09700 [divK] -| IC614_03490 [cckA] (indirect effect)
IC614_03490 [cckA] -> IC614_04350 [chpT] (phosphorylation)
IC614_04350 [chpT] -| IC614_05570 [cpdR] (phosphorylation)
IC614_04350 [chpT] -> IC614_07075 [ctrA] (phosphorylation)
Oxygen is linked to IC614_11760 [fixL] (relation type not given)
IC614_11760 [fixL] -> IC614_11755 [fixJ] (phosphorylation)
flgM -| IC614_01670 [fliA]

Genes
IC614_01000: ATPase [K07636; EC 2.7.13.3]
phoB (IC614_00970): phosphate regulon transcriptional regulator PhoB [K07657]
phoB (IC614_01465): phosphate regulon transcriptional regulator PhoB [K07657]
IC614_00995: substrate-binding domain-containing protein [K02040]
IC614_11940: Do family serine endopeptidase [K04771; EC 3.4.21.107]
IC614_01675: flagellin [K02406]
IC614_01670: FliA/WhiG family RNA polymerase sigma factor [K02405]
motA (IC614_01570): flagellar motor stator protein MotA [K02556]
IC614_01630: MotA/TolQ/ExbB proton channel family protein [K02556]
IC614_00325: COX15/CtaA family protein [K02259; EC 1.17.99.9]
dnaA (IC614_04925): chromosomal replication initiator protein DnaA [K02313]
IC614_03335: sensor N-terminal transmembrane domain-containing protein [K14980; EC 2.7.13.3]
IC614_03340: response regulator transcription factor [K14981]
IC614_05335: CoA ester lyase [K01644; EC 4.1.3.34]
IC614_05170: beta-lactamase family protein [K01467; EC 3.5.2.6]
IC614_05090: Flp family type IVb pilin [K02651]
IC614_05095: Flp family type IVb pilin [K02651]
cpaB (IC614_04770): Flp pilus assembly protein CpaB [K02279]
IC614_04775: type II and III secretion system protein family protein [K02280]
IC614_04785: pilus assembly protein CpaE [K02282]
IC614_01060: CpaF family protein [K02283; EC 7.4.2.8]
IC614_04790: type II secretion system F family protein [K12510]
IC614_04795: type II secretion system F family protein [K12511]
IC614_10075: [protein-PII] uridylyltransferase [K00990; EC 2.7.7.59]
IC614_00215: P-II family nitrogen regulator [K04751]
glnA (IC614_00205): type I glutamate--ammonia ligase [K01915; EC 6.3.1.2]
IC614_03615: PAS domain-containing sensor histidine kinase [K13598; EC 2.7.13.3]
IC614_03620: sigma-54-dependent Fis family transcriptional regulator [K13599]
IC614_05370: acetyl-CoA C-acyltransferase [K00626; EC 2.3.1.9]
IC614_06400: acetyl-CoA C-acyltransferase [K00626; EC 2.3.1.9]
rpoN (IC614_09765): RNA polymerase factor sigma-54 [K03092]
IC614_04325: protein-glutamate O-methyltransferase CheR [K00575; EC 2.1.1.80]
IC614_03990: chemotaxis protein [K03406]
IC614_04340: purine-binding chemotaxis protein CheW [K03408]
IC614_04345: chemotaxis protein CheA [K03407; EC 2.7.13.3]
IC614_04335: response regulator [K03413]
IC614_04330: response regulator [K03412; EC 3.1.1.61, 3.5.1.44]
IC614_09700: response regulator [K11443]
IC614_03490: response regulator [K13587; EC 2.7.13.3]
IC614_04350: histidine phosphotransferase [K13588]
IC614_07075: response regulator transcription factor [K13584]
IC614_05570: response regulator [K13589]
IC614_11760: PAS domain S-box protein [K14986; EC 2.7.13.3]
IC614_11755: response regulator transcription factor [K14987]
IC614_01775: sigma-54-dependent Fis family transcriptional regulator [K10941]
IC614_01680: sigma 54-interacting transcriptional regulator [K10943]
petA (IC614_05210): ubiquinol-cytochrome c reductase iron-sulfur subunit [K00411; EC 7.1.1.8]
IC614_05205: cytochrome b/b6 [K00412]
IC614_05200: cytochrome c1 [K00413]
IC614_10860: cytochrome c family protein [K08738]
IC614_12095: cytochrome ubiquinol oxidase subunit I [K00425; EC 7.1.1.7]
cydB (IC614_12100): cytochrome d ubiquinol oxidase subunit II [K00426; EC 7.1.1.7]
IC614_01805: TolC family outer membrane protein [K12340]
IC614_08665: polysaccharide export protein [K01991]
IC614_05710: low molecular weight phosphotyrosine protein phosphatase [K25307; EC 3.1.3.48]
wecB (IC614_01500): UDP-N-acetylglucosamine 2-epimerase (non-hydrolyzing) [K01791; EC 5.1.3.14]
flgM (IC614_01645): flagellar biosynthesis anti-sigma factor FlgM [K02398]
